5-phospho-alpha-D-ribose 1-diphosphate biosynthesis in Ruegeria profundi

Class: Metabolic intermediate biosynthesis. Proteins placed by automatic annotation (unreviewed entries).

Sub-pathway: 5-phospho-alpha-D-ribose 1-diphosphate from D-ribose 5-phosphate (route I)
Step 1 of 1: ribose-phosphate diphosphokinase (EC 2.7.6.1). Genes: prs (AVO44_10185, A0A0X3TV31)
  D-ribose 5-phosphate + ATP = 5-phospho-alpha-D-ribose 1-diphosphate + AMP + H(+) [RHEA:15609]

Sub-pathway: 5-phospho-alpha-D-ribose 1-diphosphate from D-ribose 5-phosphate (route II)
Step 3 of 3: ribose 1,5-bisphosphate phosphokinase (EC 2.7.4.23). Genes: phnN (AVO44_13570, A0A0X3TUJ8)
  alpha-D-ribose 1,5-bisphosphate + ATP = 5-phospho-alpha-D-ribose 1-diphosphate + ADP [RHEA:20109]

Not placed at a step:
Member: phosphopentomutase (EC 5.4.2.7). Genes: deoB (AVO44_03240, A0A0X3U2I1)
  alpha-D-ribose 1-phosphate = D-ribose 5-phosphate [RHEA:18793]
  2-deoxy-alpha-D-ribose 1-phosphate = 2-deoxy-D-ribose 5-phosphate [RHEA:27658]
